MapMan bin: Coenzyme metabolism > tetrapyrrol biosynthesis > siroheme biosynthesis > sirohydrochlorin ferrochelatase
Species: Selaginella moellendorffii
Database: MapMan bin assignment (PLAZA 5.0)
Identifier: 7.12.3.2
Parent bin: Coenzyme metabolism > tetrapyrrol biosynthesis > siroheme biosynthesis

Genes assigned to this bin (1):
- SMO356G0462
